# RNA polymerase - Maize bushy stunt phytoplasma
KEGG pathway mbp03020
Organism: Maize bushy stunt phytoplasma (Prokaryotes > Bacteria > Mycoplasmatota > Phytoplasma)
Genes are placed on KEGG's reference pathway by orthology. The organism may not use every step.
Class: Genetic Information Processing > Transcription

[Genes]
  rpoB (MBSPM3_v1c3210): DNA-directed RNA polymerase subunit beta [K03043; EC 2.7.7.6]
  rpoC (MBSPM3_v1c3200): DNA-directed RNA polymerase subunit beta' [K03046; EC 2.7.7.6]
  rpoA (MBSPM3_v1c3560): DNA-directed RNA polymerase subunit alpha [K03040; EC 2.7.7.6]
  rpoZ (MBSPM3_v1c5140): DNA-directed RNA polymerase omega chain [K03060; EC 2.7.7.6]
  rpoE (MBSPM3_v1c1400): DNA-directed RNA polymerase subunit delta [K03048]
